Thiamine biosynthesis in Aurantimonas HBX-1

Genome GCF_021391535.1 (Alphaproteobacteria); 6 of 11 orthologous groups present.

- ThiC, 4-amino-2-methyl-5-hydroxymethylpyrimidine (HMP) synthase ThiC (COG0422; EC 4.1.99.17): LXB15_RS20525 (WP_233950198.1, 609 aa)
- ThiD, Hydroxymethylpyrimidine/phosphomethylpyrimidine kinase (COG0351; EC 2.7.1.49;EC 2.7.4.7): LXB15_RS01245 (WP_233950491.1, 267 aa)
- ThiS, Sulfur carrier protein ThiS (COG2104): LXB15_RS18205 (WP_233949782.1, 65 aa)
- ThiE, Thiamine monophosphate synthase (COG0352; EC 2.5.1.3): LXB15_RS14180 (WP_233949063.1, 217 aa), LXB15_RS18215 (WP_233949784.1, 202 aa)
- ThiG, Thiazole synthase ThiGH, ThiG subunit (COG2022; EC 2.8.1.10): LXB15_RS18210 (WP_233949783.1, 269 aa)
- ThiN, Thiamine pyrophosphokinase (COG1564; EC 2.7.6.2): LXB15_RS01515 (WP_233950537.1, 213 aa)
Not found in this genome: ThiI (COG0301), ThiH (COG1060), ThiL (COG0611), ThiM (COG2145), ThiR (COG1992)
